A KEGG organism pathway
Organism: Methanogenic archaeon ISO4-H5 (Prokaryotes > Archaea > Thermoplasmatota > unclassified Thermoplasmata)
Genes are placed on KEGG's reference pathway by orthology. The organism may not use every step.

[Reaction sequence 1 (genes listed for only part of it)]
1) Acetyl-CoA <=> Acetoacetyl-CoA. 2 Acetyl-CoA <=> CoA + Acetoacetyl-CoA (R00238, EC 2.3.1.9). Catalysed by acetyl-CoA C-acetyltransferase: AR505_0004, AR505_0602.
2) Acetoacetyl-CoA + Acetyl-CoA => (S)-3-Hydroxy-3-methylglutaryl-CoA. (S)-3-Hydroxy-3-methylglutaryl-CoA + CoA <=> Acetyl-CoA + H2O + Acetoacetyl-CoA (R01978, EC 2.3.3.10). Catalysed by hydroxymethylglutaryl-CoA synthase: AR505_0601.
3) (S)-3-Hydroxy-3-methylglutaryl-CoA => (R)-Mevalonate. (R)-Mevalonate + CoA + 2 NADP+ <=> (S)-3-Hydroxy-3-methylglutaryl-CoA + 2 NADPH + 2 H+ (R02082, EC 1.1.1.34). Catalysed by hydroxymethylglutaryl-CoA reductase (NADPH): AR505_0768.
4) (R)-Mevalonate => (R)-5-Phosphomevalonate. ATP + (R)-Mevalonate <=> ADP + (R)-5-Phosphomevalonate (R02245, EC 2.7.1.36). Catalysed by mevalonate kinase: AR505_1431.
5) (R)-5-Phosphomevalonate => trans-Anhydromevalonate 5-phosphate. (R)-5-Phosphomevalonate <=> trans-Anhydromevalonate 5-phosphate + H2O (R12894, EC 4.2.1.182). Catalysed by phosphomecalonate degydratase small subunit: AR505_0454; phosphomecalonate degydratase large subunit: AR505_0453.
6) trans-Anhydromevalonate 5-phosphate => Isopentenyl phosphate. trans-Anhydromevalonate 5-phosphate <=> Isopentenyl phosphate + CO2 (R12895, EC 4.1.1.126). Catalysed by flavin prenyltransferase: AR505_0969; anhydromevalonate phosphate decarboxylase: AR505_1172.
7) From the product of step 3: (R)-Mevalonate => (R)-Mevalonate 3-phosphate. Reaction R10779. No gene is listed for this step.
8) (R)-Mevalonate 3-phosphate => (R)-Mevalonate 3,5-bisphosphate. Reaction R10780. No gene is listed for this step.
9) (R)-Mevalonate 3,5-bisphosphate => Isopentenyl phosphate. Reaction R10781. No gene is listed for this step.
10) Isopentenyl phosphate => Isopentenyl diphosphate. ATP + Isopentenyl phosphate <=> ADP + Isopentenyl diphosphate (R10093, EC 2.7.4.26). Catalysed by isopentenyl phosphate kinase: AR505_0192.
11) Isopentenyl diphosphate <=> Dimethylallyl diphosphate (R01123, EC 5.3.3.2). Catalysed by isopentenyl-diphosphate Delta-isomerase: AR505_0191.

[Reaction sequence 2]
1) Dimethylallyl diphosphate + Isopentenyl diphosphate => Geranyl diphosphate. Dimethylallyl diphosphate + Isopentenyl diphosphate <=> Diphosphate + Geranyl diphosphate (R01658, EC 2.5.1.1). Catalysed by geranylgeranyl diphosphate synthase, type I: AR505_0190.
2) Geranyl diphosphate + Isopentenyl diphosphate => trans,trans-Farnesyl diphosphate. Geranyl diphosphate + Isopentenyl diphosphate <=> Diphosphate + trans,trans-Farnesyl diphosphate (R02003, EC 2.5.1.10). Catalysed by geranylgeranyl diphosphate synthase, type I: AR505_0190.
3) trans,trans-Farnesyl diphosphate + Isopentenyl diphosphate => Geranylgeranyl diphosphate. trans,trans-Farnesyl diphosphate + Isopentenyl diphosphate <=> Diphosphate + Geranylgeranyl diphosphate (R02061, EC 2.5.1.29). Catalysed by geranylgeranyl diphosphate synthase, type I: AR505_0190.

[Further reactions]
* trans,trans-Farnesyl diphosphate => all-trans-Octaprenyl diphosphate. trans,trans-Farnesyl diphosphate + 5 Isopentenyl diphosphate <=> all-trans-Octaprenyl diphosphate + 5 Diphosphate (R09248, EC 2.5.1.90). Catalysed by octaprenyl-diphosphate synthase: AR505_1619.
* Geranylgeranyl diphosphate => tritrans,heptacis-Undecaprenyl diphosphate. Geranylgeranyl diphosphate + 7 Isopentenyl diphosphate <=> 7 Diphosphate + tritrans,heptacis-Undecaprenyl diphosphate (R09730, EC 2.5.1.89). Catalysed by tritrans,polycis-undecaprenyl-diphosphate synthase [geranylgeranyl-diphosphate specific]: AR505_1636.

This pathway is Terpenoid backbone biosynthesis - Methanogenic archaeon ISO4-H5.
KEGG pathway marc00900
Class: Metabolism > Metabolism of terpenoids and polyketides

[Modules complete in this genome]
* C10-C20 isoprenoid biosynthesis, bacteria (M00364)
* C10-C20 isoprenoid biosynthesis, archaea (M00365)
* C5 isoprenoid biosynthesis, mevalonate pathway, archaea (M00849)
